Organism: Rattus norvegicus (translated from human by orthology)
Modification: phosphorylation
Evidence: text mining, prediction, high-throughput screens or automatic expansion of pathway diagrams; not curated as such by hand; the effect may be indirect

Proteins and sites reported downstream:
1. Mtor: Ser2481 [REACH; PMID 24206092]
2. Rela: Ser276 [REACH; PMID 28374824]

Upstream protein: A6IWR8